Organism: Frigidibacter mobilis. Proteins placed by automatic annotation (unreviewed entries).

Member: apolipoprotein N-acyltransferase (EC 2.3.1.269). Genes: lnt (AKL17_0884, A0A165SHJ9)
  N-terminal S-1,2-diacyl-sn-glyceryl-L-cysteinyl-[lipoprotein] + a glycerophospholipid = N-acyl-S-1,2-diacyl-sn-glyceryl-L-cysteinyl-[lipoprotein] + a 2-acyl-sn-glycero-3-phospholipid + H(+) [RHEA:48228]

Pathway: lipoprotein biosynthesis (N-acyl transfer) (protein modification) in Frigidibacter mobilis.
